Fatty acid beta-oxidation in Aneurinibacillus aneurinilyticus ATCC 12856

Class: Lipid metabolism. Proteins placed by automatic annotation (unreviewed entries).

Member: 3-hydroxyacyl-CoA dehydrogenase (EC 1.1.1.35). Genes: HMPREF0083_06097 (U1Y0A0)
  a (3S)-3-hydroxyacyl-CoA + NAD(+) = a 3-oxoacyl-CoA + NADH + H(+) [RHEA:22432]
